A KEGG organism pathway
Organism: Taeniopygia guttata (zebra finch) (Eukaryotes > Animals > Birds > Passeriformes)
The steps and any description are KEGG's general ones. This genome's genes are matched to them by orthology.

[Interactions and regulation (reference wiring, genes placed by orthology)]
* PTCH1/PTCH2 inhibits SMO.
* GPR161 activates 3',5'-Cyclic AMP.
* 3',5'-Cyclic AMP activates PRKACB.
* PRKACB binds CSNK1A1 group (CSNK1A1, CSNK1G1, CSNK1G2, CSNK1G3, CSNK1D, CSNK1E) and GSK3B.
* PRKACB activates GLI1/GLI2/GLI3 by phosphorylation.
* GLI1/GLI2/GLI3 binds SUFU and KIF7.
* IHH/DHH/SHH binds DISP1.
* HHATL inhibits HHAT.
* IQCE binds the complex of EFCAB7 + EVC/EVC2.
* The complex of ARRB1 + KIF3A activates GLI1/GLI2/GLI3.
* KIF3A binds ARRB1.
* ARRB1 binds GPR161.
* HHIP inhibits IHH/DHH/SHH.
* IHH/DHH/SHH activates PTCH1/PTCH2 and GAS1 group (GAS1, LRP2, BOC, CDON).
* PTCH1/PTCH2 binds GAS1 group.
* MGRN1 inhibits SMO.
* MOSMO inhibits SMO.
* EVC/EVC2 binds SMO.
* SMO inhibits PRKACB.
* SMO binds ARRB1.
* GRK3/GRK2 binds CSNK1A1 group.
* GRK3/GRK2 activates SMO.
* CSNK1A1 group activates SMO by phosphorylation.
* GLI1/GLI2/GLI3 represses expression of GLI1/GLI2/GLI3, PTCH1/PTCH2, HHIP, CCND1/CCND2 and BCL2.
* CUL1 binds BTRC/FBXW11.
* The complex of CUL1 + BTRC/FBXW11 ubiquitinates GLI1/GLI2/GLI3.
* SMURF1/SMURF2 ubiquitinates PTCH1/PTCH2.
* The complex of CUL3 + SPOPL/SPOP ubiquitinates SUFU.
* CUL3 binds SPOPL/SPOP.
* The complex of SPOPL/SPOP + CUL3 ubiquitinates GLI1/GLI2/GLI3.
* GLI1/GLI2/GLI3 induces expression of GLI1/GLI2/GLI3, PTCH1/PTCH2, HHIP, CCND1/CCND2 and BCL2.

[Genes]
* GRK3 (100217970): beta-adrenergic receptor kinase 2 isoform X1 [K00910; EC 2.7.11.15]
* GRK2 (100227701): beta-adrenergic receptor kinase 1 isoform X1 [K00910; EC 2.7.11.15]
* BCL2 (100224888): apoptosis regulator Bcl-2 isoform X2 [K02161]
* GSK3B (100224604): glycogen synthase kinase 3 beta [K03083; EC 2.7.11.26]
* CUL1 (100223849): cullin-1 [K03347]
* BTRC (100220854): F-box/WD repeat-containing protein 1A isoform X1 [K03362]
* FBXW11 (100227408): F-box/WD repeat-containing protein 11 isoform X1 [K03362]
* CUL3 (100226270): cullin-3 [K03869]
* PRKACB (100226105): cAMP-dependent protein kinase catalytic subunit beta isoform X6 [K04345; EC 2.7.11.11]
* ARRB1 (100227693): beta-arrestin-1 isoform X1 [K04439]
* CCND1 (100231612): G1/S-specific cyclin-D1 [K04503]
* SMURF1 (100220332): E3 ubiquitin-protein ligase SMURF1 isoform X4 [K04678; EC 2.3.2.26]
* SMURF2 (100230714): E3 ubiquitin-protein ligase SMURF2 [K04678; EC 2.3.2.26]
* PTCH1 (100224767): patched 1 [K06225]
* SMO (100223898): smoothened homolog [K06226]
* SUFU (100226676): suppressor of fused homolog isoform X1 [K06229]
* GLI3 (100227712): transcriptional activator GLI3 isoform X1 [K06230]
* HHIP (100226393): hedgehog interacting protein [K06231]
* GAS1 (115491006): growth arrest-specific 1 [K06232]
* LRP2 (100223641): low-density lipoprotein receptor-related protein 2 isoform X1 [K06233]
* GPR161 (100217824): G-protein coupled receptor 161 isoform X1 [K08439]
* CSNK1A1 (100224246): casein kinase 1, alpha [K08957; EC 2.7.11.1]
* CSNK1G1 (100217731): casein kinase 1, gamma [K08958; EC 2.7.11.1]
* CSNK1G2 (100229006): casein kinase 1, gamma [K08958; EC 2.7.11.1]
* CSNK1G3 (100232618): casein kinase 1, gamma [K08958; EC 2.7.11.1]
* CSNK1D (100221136): casein kinase 1, delta [K08959; EC 2.7.11.1]
* CSNK1E (100231092): casein kinase 1, epsilon [K08960; EC 2.7.11.1]
* CCND2 (100224096): G1/S-specific cyclin-D2 [K10151]
* KIF3A (100228676): kinesin-like protein KIF3A isoform X2 [K10394]
* SPOPL (100227139): speckle-type POZ protein-like [K10523]
* SPOP (115490659): speckle-type POZ protein [K10523]
* MGRN1 (100231214): E3 ubiquitin-protein ligase MGRN1 isoform X2 [K10604; EC 2.3.2.27]
* PTCH2 (100230853): patched 2 [K11101]
* SHH (100222391): sonic hedgehog protein [K11988]
* IHH (100227556): indian hedgehog protein [K11989]
* DHH (115491401): desert hedgehog protein isoform X2 [K11990]
* GLI1 (105759551): zinc finger protein GLI1 [K16797]
* GLI2 (100221648): zinc finger protein GLI2 [K16798]
* KIF7 (100217711): LOW QUALITY PROTEIN: kinesin-like protein KIF7 [K18806]
* EVC (100218032): ellis-van Creveld syndrome protein isoform X1 [K19605]
* EVC2 (100220884): limbin isoform X1 [K19608]
* BOC (100226489): brother of CDO [K20020]
* CDON (100225354): cell adhesion molecule-related/down-regulated by oncogenes [K20033]
* MOSMO (101233062): modulator of smoothened protein [K23663]
* EFCAB7 (100218377): EF-hand calcium-binding domain-containing protein 7 [K23852]
* IQCE (100221233): IQ domain-containing protein E isoform X3 [K24677]
* HHAT (100220091): protein-cysteine N-palmitoyltransferase HHAT [K24678; EC 2.3.1.-]
* HHATL (100218881): protein-cysteine N-palmitoyltransferase HHAT-like protein [K24679]
* DISP1 (100232529): protein dispatched homolog 1 isoform X1 [K24680]
* SCUBE2 (100219148): signal peptide, CUB and EGF-like domain-containing protein 2 [K24706]

The pathway described above: Hedgehog signaling pathway - Taeniopygia guttata (zebra finch)
KEGG pathway tgu04340
Class: Environmental Information Processing > Signal transduction
